Carbohydrate metabolism > nucleotide sugar biosynthesis > UDP-D-glucuronic acid biosynthesis > myo-inositol oxidation pathway (MIOP) > D-glucuronic acid kinase
Phyllostachys edulis, MapMan bin assignment (PLAZA 5.0)

Identifier: 3.13.3.2.2
Parent bin: Carbohydrate metabolism > nucleotide sugar biosynthesis > UDP-D-glucuronic acid biosynthesis > myo-inositol oxidation pathway (MIOP)

Genes assigned to this bin (2):
- PH02Gene18946
- PH02Gene34366
